Carbon fixation pathways in prokaryotes - Staphylococcus carnosus subsp. carnosus
KEGG pathway sca00720
Organism: Staphylococcus carnosus subsp. carnosus (Prokaryotes > Bacteria > Bacilli > Staphylococcus)
Genes are placed on KEGG's reference pathway by orthology. The organism may not use every step.
Class: Metabolism > Energy metabolism

Phosphate acetyltransferase-acetate kinase pathway, acetyl-CoA => acetate (module M00579, complete in this genome)
1. Acetyl-CoA <=> Acetyl phosphate. Acetyl-CoA + Orthophosphate <=> CoA + Acetyl phosphate (R00230, EC 2.3.1.8). Catalysed by phosphate acetyltransferase: pta (SCA_0242).
2. Acetyl phosphate <=> Acetate. ATP + Acetate <=> ADP + Acetyl phosphate (R00315, EC 2.7.2.1). Catalysed by acetate kinase: ackA (SCA_1316).

Reductive citrate cycle (Arnon-Buchanan cycle) (module M00173, partly present)
1. Acetyl-CoA => Pyruvate. 2 Reduced ferredoxin + Acetyl-CoA + CO2 + 2 H+ <=> 2 Oxidized ferredoxin + Pyruvate + CoA (R01196, EC 1.2.7.11). Catalysed by 2-oxoglutarate/2-oxoacid ferredoxin oxidoreductase subunit alpha: SCA_0932; 2-oxoglutarate/2-oxoacid ferredoxin oxidoreductase subunit beta: SCA_0933.
2. Pyruvate => Phosphoenolpyruvate. ATP + Pyruvate + Orthophosphate <=> AMP + Phosphoenolpyruvate + Diphosphate (R00206, EC 2.7.9.1). Catalysed by pyruvate, orthophosphate dikinase: ppdK (SCA_1694).
3. Phosphoenolpyruvate => Oxaloacetate. Reaction R00345. No gene is listed for this step.
Alternative to steps 2-3: Pyruvate => Oxaloacetate. ATP + Pyruvate + HCO3- <=> ADP + Orthophosphate + Oxaloacetate (R00344, EC 6.4.1.1). Catalysed by pyruvate carboxylase: pyc (SCA_0740).
4. Oxaloacetate => (S)-Malate. (S)-Malate + NAD+ <=> Oxaloacetate + NADH + H+ (R00342, EC 1.1.1.37). Catalysed by malate dehydrogenase: mdh (SCA_0338).
5. (S)-Malate <=> Fumarate. (S)-Malate <=> Fumarate + H2O (R01082, EC 4.2.1.2). Catalysed by fumarate hydratase, class II: citG (SCA_1426).
6. Fumarate <=> Succinate. Quinone + Succinate <=> Hydroquinone + Fumarate (R02164, EC 1.3.5.1). Catalysed by succinate dehydrogenase flavoprotein subunit: sdhA (SCA_0766); succinate dehydrogenase iron-sulfur subunit: sdhB (SCA_0767); succinate dehydrogenase cytochrome b subunit: sdhC (SCA_0765).
7. Succinate => Succinyl-CoA. ATP + Succinate + CoA <=> ADP + Orthophosphate + Succinyl-CoA (R00405, EC 6.2.1.5). Catalysed by succinyl-CoA synthetase alpha subunit: sucD (SCA_0883); succinyl-CoA synthetase beta subunit: sucC (SCA_0882).
8. Succinyl-CoA => 2-Oxoglutarate. 2 Reduced ferredoxin + Succinyl-CoA + CO2 + 2 H+ <=> 2 Oxidized ferredoxin + 2-Oxoglutarate + CoA (R01197, EC 1.2.7.11, 1.2.7.3). Catalysed by 2-oxoglutarate/2-oxoacid ferredoxin oxidoreductase subunit alpha: SCA_0932; 2-oxoglutarate/2-oxoacid ferredoxin oxidoreductase subunit beta: SCA_0933.
9. 2-Oxoglutarate => Isocitrate. Isocitrate + NADP+ <=> 2-Oxoglutarate + CO2 + NADPH + H+ (R00267, EC 1.1.1.42). Catalysed by isocitrate dehydrogenase: icd (SCA_1300).
10. Isocitrate => cis-Aconitate. Isocitrate <=> cis-Aconitate + H2O (R01900, EC 4.2.1.3). Catalysed by aconitate hydratase: citB (SCA_0991).
11. cis-Aconitate => Citrate. Citrate <=> cis-Aconitate + H2O (R01325, EC 4.2.1.3). Catalysed by aconitate hydratase: citB.
12. Citrate => (3S)-Citryl-CoA. Reaction R01322. No gene is listed for this step.
13. (3S)-Citryl-CoA => Oxaloacetate + Acetyl-CoA. Reaction R00354. No gene is listed for this step.

Further reactions
Acetyl-CoA => Malonyl-CoA. ATP + Acetyl-CoA + HCO3- <=> ADP + Orthophosphate + Malonyl-CoA (R00742, EC 6.4.1.2). Catalysed by acetyl-CoA carboxylase, biotin carboxylase subunit: SCA_2039, accC (SCA_1150); acetyl-CoA carboxylase carboxyl transferase subunit alpha: accA (SCA_1305); acetyl-CoA carboxylase carboxyl transferase subunit beta: accD (SCA_1306); acetyl-CoA carboxylase biotin carboxyl carrier protein: accB (SCA_1151), SCA_2040.
Acetoacetyl-CoA => Acetyl-CoA. 2 Acetyl-CoA <=> CoA + Acetoacetyl-CoA (R00238, EC 2.3.1.9). Catalysed by acetyl-CoA C-acetyltransferase: thiL (SCA_1884), vraB (SCA_2088).
Formate + Tetrahydrofolate => 10-Formyltetrahydrofolate. Tetrahydrofolate + Formate + ATP <=> ADP + Orthophosphate + 10-Formyltetrahydrofolate (R00943, EC 6.3.4.3). Catalysed by formate--tetrahydrofolate ligase: fhs (SCA_1337).
10-Formyltetrahydrofolate => 5,10-Methenyltetrahydrofolate. 5,10-Methenyltetrahydrofolate + H2O <=> 10-Formyltetrahydrofolate + H+ (R01655, EC 3.5.4.9). Catalysed by methylenetetrahydrofolate dehydrogenase (NADP+) / methenyltetrahydrofolate cyclohydrolase: folD (SCA_0685).
5,10-Methenyltetrahydrofolate => 5,10-Methylenetetrahydrofolate. 5,10-Methylenetetrahydrofolate + NADP+ <=> 5,10-Methenyltetrahydrofolate + NADPH (R01220, EC 1.5.1.5). Catalysed by methylenetetrahydrofolate dehydrogenase (NADP+) / methenyltetrahydrofolate cyclohydrolase: folD.
Acetate => Acetyl-CoA. ATP + Acetate + CoA <=> AMP + Diphosphate + Acetyl-CoA (R00235, EC 6.2.1.1). Catalysed by acetyl-CoA synthetase: acsA (SCA_1338), acsA (SCA_2259).

Modules complete in this genome
Phosphate acetyltransferase-acetate kinase pathway, acetyl-CoA => acetate (M00579)
